NAD(+) biosynthesis in Luminiphilus syltensis NOR5-1B

Class: Cofactor biosynthesis. Proteins placed by automatic annotation (unreviewed entries).

Sub-pathway: NAD(+) from deamido-NAD(+) (L-Gln route)
Step 1 of 1: NAD(+) synthase (glutamine-hydrolyzing) (EC 6.3.5.1). Genes: nadE (NOR51B_2914, B8KX19)
  deamido-NAD(+) + L-glutamine + ATP + H2O = L-glutamate + AMP + diphosphate + NAD(+) + H(+) [RHEA:24384]

Sub-pathway: iminoaspartate from L-aspartate (oxidase route)
Step 1 of 1: L-aspartate oxidase (EC 1.4.3.16). Genes: nadB (NOR51B_777, B8KRF9)
  L-aspartate + O2 = iminosuccinate + H2O2 [RHEA:25876]

Sub-pathway: quinolinate from L-kynurenine
Step 2 of 3: kynureninase (EC 3.7.1.3). Genes: kynU (NOR51B_2662, B8KU22)
  3-hydroxy-L-kynurenine + H2O = 3-hydroxyanthranilate + L-alanine + H(+) [RHEA:25143]
  L-kynurenine + H2O = anthranilate + L-alanine + H(+) [RHEA:16813]

Sub-pathway: nicotinate D-ribonucleotide from quinolinate
Step 1 of 1: nicotinate-nucleotide diphosphorylase (carboxylating) (EC 2.4.2.19). Genes: nadC (NOR51B_372, B8KQP1)
  nicotinate beta-D-ribonucleotide + CO2 + diphosphate = quinolinate + 5-phospho-alpha-D-ribose 1-diphosphate + 2 H(+) [RHEA:12733]

Not placed at a step:
Other members. Genes: nadA (NOR51B_2135, B8KWW5)
